A KEGG organism pathway
Organism: Salinispira pacifica (Prokaryotes > Bacteria > Spirochaetota > Salinispira)
The steps and any description are KEGG's general ones. This genome's genes are matched to them by orthology.

Reaction sequence 1
(1) Tetrahydrofolate <=> 5,10-Methylenetetrahydrofolate. 5,10-Methylenetetrahydrofolate + Glycine + H2O <=> Tetrahydrofolate + L-Serine (R00945, EC 2.1.2.1). Catalysed by glycine hydroxymethyltransferase: L21SP2_0784.
(2) 5,10-Methylenetetrahydrofolate <=> 5,10-Methenyltetrahydrofolate. 5,10-Methylenetetrahydrofolate + NADP+ <=> 5,10-Methenyltetrahydrofolate + NADPH (R01220, EC 1.5.1.5). Catalysed by methylenetetrahydrofolate dehydrogenase (NADP+) / methenyltetrahydrofolate cyclohydrolase: L21SP2_1854.
(3) 5,10-Methenyltetrahydrofolate <=> 10-Formyltetrahydrofolate. 5,10-Methenyltetrahydrofolate + H2O <=> 10-Formyltetrahydrofolate + H+ (R01655, EC 3.5.4.9). Catalysed by methylenetetrahydrofolate dehydrogenase (NADP+) / methenyltetrahydrofolate cyclohydrolase: L21SP2_1854.
(4) 10-Formyltetrahydrofolate <=> Tetrahydrofolate. Tetrahydrofolate + Formate + ATP <=> ADP + Orthophosphate + 10-Formyltetrahydrofolate (R00943, EC 6.3.4.3). Catalysed by formate--tetrahydrofolate ligase: L21SP2_2774.

Further reactions
5-Methyltetrahydrofolate <=> Tetrahydrofolate. 5-Methyltetrahydrofolate + L-Homocysteine <=> Tetrahydrofolate + L-Methionine (R00946, EC 2.1.1.13). Catalysed by 5-methyltetrahydrofolate--homocysteine methyltransferase: L21SP2_1280.
Tetrahydrofolate <=> 5,10-Methylenetetrahydrofolate. [Protein]-S8-aminomethyldihydrolipoyllysine + Tetrahydrofolate <=> Dihydrolipoylprotein + 5,10-Methylenetetrahydrofolate + Ammonia (R04125, EC 2.1.2.10). Catalysed by glycine cleavage system T protein (aminomethyltransferase): L21SP2_0010.
5,10-Methylenetetrahydrofolate <=> Tetrahydrofolate. 5,10-Methylenetetrahydrofolate + dUMP + NADPH + H+ <=> Tetrahydrofolate + dTMP + NADP+ (R06613, EC 2.1.1.148). Catalysed by thymidylate synthase (FAD): L21SP2_3476.
5,10-Methylenetetrahydrofolate => 5-Methyltetrahydrofolate. 5-Methyltetrahydrofolate + NAD+ <=> 5,10-Methylenetetrahydrofolate + NADH + H+ (R07168, EC 1.5.1.54). Catalysed by methylenetetrahydrofolate reductase (NADH): L21SP2_3197.
5,10-Methenyltetrahydrofolate => Folinic acid. Folinic acid <=> 5,10-Methenyltetrahydrofolate + H2O (R02300, EC 2.1.2.10). Catalysed by glycine cleavage system T protein (aminomethyltransferase): L21SP2_0010.
Folinic acid => 5,10-Methenyltetrahydrofolate. ATP + Folinic acid + H+ <=> ADP + Orthophosphate + 5,10-Methenyltetrahydrofolate (R02301, EC 6.3.3.2). Catalysed by 5-formyltetrahydrofolate cyclo-ligase: L21SP2_0307.
5,10-Methenyltetrahydrofolate => Tetrahydrofolate. 5'-Phosphoribosylglycinamide + 5,10-Methenyltetrahydrofolate + H2O <=> 5'-Phosphoribosyl-N-formylglycinamide + Tetrahydrofolate (R04326, EC 2.1.2.2). Catalysed by phosphoribosylglycinamide formyltransferase 1: L21SP2_1361.
10-Formyltetrahydrofolate => Tetrahydrofolate. 10-Formyltetrahydrofolate + H2O <=> Formate + Tetrahydrofolate (R00944, EC 3.5.1.10). Catalysed by formyltetrahydrofolate deformylase: L21SP2_1681.
10-Formyltetrahydrofolate => Tetrahydrofolate. L-Methionyl-tRNA + 10-Formyltetrahydrofolate <=> Tetrahydrofolate + N-Formylmethionyl-tRNA (R03940, EC 2.1.2.9). Catalysed by methionyl-tRNA formyltransferase: L21SP2_0854, L21SP2_2224.
10-Formyltetrahydrofolate <=> Tetrahydrofolate. 10-Formyltetrahydrofolate + 5'-Phosphoribosylglycinamide <=> Tetrahydrofolate + 5'-Phosphoribosyl-N-formylglycinamide (R04325, EC 2.1.2.2). Catalysed by phosphoribosylglycinamide formyltransferase 1: L21SP2_1361.
10-Formyltetrahydrofolate <=> Tetrahydrofolate. 10-Formyltetrahydrofolate + 1-(5'-Phosphoribosyl)-5-amino-4-imidazolecarboxamide <=> Tetrahydrofolate + 1-(5'-Phosphoribosyl)-5-formamido-4-imidazolecarboxamide (R04560, EC 2.1.2.3). Catalysed by phosphoribosylaminoimidazolecarboxamide formyltransferase / IMP cyclohydrolase: L21SP2_1852, L21SP2_1851.

Name of this pathway: One carbon pool by folate - Salinispira pacifica
KEGG pathway slr00670
Class: Metabolism > Metabolism of cofactors and vitamins

Modules complete in this genome
C1-unit interconversion, prokaryotes (M00140)
Glycine cleavage system (M00621)
